A KEGG organism pathway
Organism: Eggerthella guodeyinii (Prokaryotes > Bacteria > Actinomycetota > Eggerthella)
Genes are placed on KEGG's reference pathway by orthology. The organism may not use every step.

Reactions:
* L-Alanine <=> D-Alanine (R00401, EC 5.1.1.1). Catalysed by alanine racemase: alr (GS424_015875).
* D-Alanine => D-Alanyl-D-alanine. ATP + 2 D-Alanine <=> ADP + Orthophosphate + D-Alanyl-D-alanine (R01150, EC 6.3.2.4). Catalysed by D-alanine-D-alanine ligase: GS424_017125, GS424_017760.
* D-Alanine => O-D-Alanyl-poly(ribitol phosphate). ATP + D-Alanine + Poly(ribitol phosphate) <=> AMP + Diphosphate + O-D-Alanyl-poly(ribitol phosphate) (R02718, EC 6.1.1.13). Catalysed by D-alanine--poly(phosphoribitol) ligase subunit 1: dltA (GS424_010170); D-alanine--poly(phosphoribitol) ligase subunit 2: dltC (GS424_010160).
* D-Glutamate => UDP-N-acetylmuramoyl-L-alanyl-D-glutamate. ATP + UDP-N-acetylmuramoyl-L-alanine + D-Glutamate <=> ADP + Orthophosphate + UDP-N-acetylmuramoyl-L-alanyl-D-glutamate (R02783, EC 6.3.2.9). Catalysed by UDP-N-acetylmuramoylalanine--D-glutamate ligase: murD (GS424_011875).
* L-Glutamate <=> D-Glutamate (R00260, EC 5.1.1.3). Catalysed by glutamate racemase: GS424_011130.
* LL-2,6-Diaminoheptanedioate <=> meso-2,6-Diaminoheptanedioate (R02735, EC 5.1.1.7). Catalysed by diaminopimelate epimerase: GS424_011930.
* meso-2,6-Diaminoheptanedioate => L-Lysine. meso-2,6-Diaminoheptanedioate <=> L-Lysine + CO2 (R00451, EC 4.1.1.20). Catalysed by diaminopimelate decarboxylase: lysA (GS424_001630).

This pathway is D-Amino acid metabolism - Eggerthella guodeyinii.
KEGG pathway egd00470
Class: Metabolism > Metabolism of other amino acids
